Pathway: ECM-receptor interaction - Bombus pascuorum (common carder bee)
KEGG pathway bpas04512
Organism: Bombus pascuorum (common carder bee) (Eukaryotes > Animals > Insects > Hymenoptera)
The steps and any description are KEGG's general ones. This genome's genes are matched to them by orthology.
Class: Environmental Information Processing > Signaling molecules and interaction

The extracellular matrix (ECM) consists of a complex mixture of structural and functional macromolecules and serves an important role in tissue and organ morphogenesis and in the maintenance of cell and tissue structure and function. Specific interactions between cells and the ECM are mediated by transmembrane molecules, mainly integrins and perhaps also proteoglycans, CD36, or other cell-surface-associated components. These interactions lead to a direct or indirect control of cellular activities such as adhesion, migration, differentiation, proliferation, and apoptosis. In addition, integrins function as mechanoreceptors and provide a force-transmitting physical link between the ECM and the cytoskeleton. Integrins are a family of glycosylated, heterodimeric transmembrane adhesion receptors that consist of noncovalently bound alpha- and beta-subunits.

## Interactions and regulation (reference wiring, genes placed by orthology)
LanB2 group (LanB2, LanB1, wb, LanA) activates 132909462 [SV2].
LanB2 group activates 132912766 [DAG1].
132914018 [AGRN] activates 132912766 [DAG1].
LanB2 group activates mew.

## Genes
Tsp (132906500): thrombospondin 2/3/4/5 [K04659]
LanB2 (132916305): laminin, gamma 1 [K05635]
LanB1 (132907624): laminin, beta 1 [K05636]
wb (132910725): laminin, alpha 1/2 [K05637]
132916086: collagen alpha-5(IV) chain [K06237]
LanA (132916179): laminin, alpha 3/5 [K06240]
132914018: agrin [K06254]
132909462: synaptic vesicle glycoprotein 2C-like isoform X1 [K06258]
132912766: dystroglycan 1 [K06265]
mew (132904564): integrin alpha 7 [K06583]
132906163: collagen type IX alpha [K08131]
132909869: collagen type II alpha [K19719]
